Fatty acid biosynthesis in Thauera propionica

Class: Lipid metabolism. Proteins placed by automatic annotation (unreviewed entries).

Member: enoyl-[acyl-carrier-protein] reductase (NADH) (EC 1.3.1.9). Genes: CGK74_08190 (A0A235EYP8), CGK74_06595 (A0A235EZJ0)
  a 2,3-saturated acyl-[ACP] + NAD(+) = a (2E)-enoyl-[ACP] + NADH + H(+) [RHEA:10240]
Member: beta-ketoacyl-[acyl-carrier-protein] synthase III (EC 2.3.1.180). Genes: fabH (CGK74_08560, A0A235EYY6)
  malonyl-[ACP] + acetyl-CoA + H(+) = 3-oxobutanoyl-[ACP] + CO2 + CoA [RHEA:12080]
Member: 3-oxoacyl-[acyl-carrier-protein] reductase (EC 1.1.1.100). Genes: fabG (CGK74_08570, A0A235EYV1)
  a (3R)-hydroxyacyl-[ACP] + NADP(+) = a 3-oxoacyl-[ACP] + NADPH + H(+) [RHEA:17397]
Member: beta-ketoacyl-[acyl-carrier-protein] synthase I (EC 2.3.1.41); beta-ketoacyl-[acyl-carrier-protein] synthase II (EC 2.3.1.179). Genes: fabF (CGK74_08580, A0A235EZE6)
  a fatty acyl-[ACP] + malonyl-[ACP] + H(+) = a 3-oxoacyl-[ACP] + holo-[ACP] + CO2 [RHEA:22836]
  (9Z)-hexadecenoyl-[ACP] + malonyl-[ACP] + H(+) = 3-oxo-(11Z)-octadecenoyl-[ACP] + holo-[ACP] + CO2 [RHEA:55040]
Other members. Genes: acpP (CGK74_08575, A0A235F077), accB (CGK74_01540, A0A235F0X5)
